KBase model GCF_000191585.1: Lysine biosynthesis
Organism: Methanobacterium lacus
8 reactions and 4 genes.
The model file names no subsystems; reactions are grouped by the subsystem or pathway that their identifiers have in BiGG, VMH, KEGG or MetaCyc, so a group may be only a fragment of its pathway.

1. N6-Acetyl-LL-2,6-diaminoheptanedioate amidohydrolase, EC 3.5.1.47
   H2O + N-acetyl-LL-2,6-diaminopimelate <-> Acetate + LL-2,6-Diaminopimelate  (cytosol)
   Genes: METBO_RS12525
   KEGG R02733

2. LL-2,6-Diaminoheptanedioate 2-epimerase, EC 5.1.1.7
   LL-2,6-Diaminopimelate <-> meso-2,6-Diaminopimelate  (cytosol)
   Genes: dapF
   KEGG R02735

3. meso-2,6-diaminoheptanedioate carboxy-lyase (L-lysine-forming), EC 4.1.1.20
   H+ + meso-2,6-Diaminopimelate -> CO2 + L-Lysine  (cytosol)
   Genes: lysA
   KEGG R00451

4. UDP-N-acetylmuramoyl-L-alanyl-D-glutamate:(L)-meso-2,6-diaminoheptanedioate gamma-ligase (ADP-forming), EC 6.3.2.13
   ATP + meso-2,6-Diaminopimelate + UDP-N-acetylmuramoyl-L-alanyl-D-glutamate -> ADP + Phosphate + H+ + UDP-N-acetylmuramoyl-L-alanyl-D-gamma-glutamyl-meso-2-6-diaminopimelate  (cytosol)
   KEGG R02788

5. UDP-N-acetylmuramoyl-L-alanyl-D-glutamyl-meso-2,6-diaminoheptanedioate:D-alanyl-D-alanine ligase(ADP-forming), EC 6.3.2.10, 6.3.2.15
   ATP + Ala-Ala + UDP-N-acetylmuramoyl-L-alanyl-D-gamma-glutamyl-meso-2-6-diaminopimelate -> ADP + Phosphate + H+ + UDP-N-acetylmuramoyl-L-alanyl-D-glutamyl-6-carboxy-L-lysyl-D-alanyl- D-alanine  (cytosol)
   KEGG R04617

6. LL-2,6-diaminoheptanedioate:2-oxoglutarate aminotransferase, EC 2.6.1.83
   2-Oxoglutarate + LL-2,6-Diaminopimelate <-> H2O + L-Glutamate + H+ + tetrahydrodipicolinate  (cytosol)
   Genes: METBO_RS04185
   KEGG R07613

7. rxn03012, EC 3.5.99.-
   L-2-Amino-6-oxopimelate -> H2O + H+ + tetrahydrodipicolinate  (cytosol)
   KEGG R04336

8. 2,3,4,5-Tetrahydrodipicolinate:NADP+ oxidoreductase, EC 1.3.1.26
   NADPH + H+ + Dihydrodipicolinate -> NADP + tetrahydrodipicolinate  (cytosol)
   KEGG R04199

Genes: dapF, METBO_RS12525, lysA, METBO_RS04185